SPART-AS1
Organism: Homo sapiens
Evidence: text mining, prediction, high-throughput screens or automatic expansion of pathway diagrams; not curated as such by hand
Identifier: P0CW21
Protein name: Putative uncharacterized protein SPART-AS1

Text-mined or predicted regulation:
- Transcription factors without a cited paper, each regulates transcription of SPART-AS1: CTCF, FOXA1, TFAP2C [PAZAR, DoRothEA confidence D]